MapMan bin: Protein homeostasis > ubiquitin-proteasome system > ubiquitin-fold protein conjugation > ubiquitin conjugation (ubiquitylation) > ubiquitin-ligase E3 activities > RING-domain E3 ligase activities > RING-H2-class ligase activities > ubiquitin protein ligase (RIE1)
Species: Beta vulgaris subsp. vulgaris
Database: MapMan bin assignment (MapMan store resource 534)
Identifier: 19.2.2.1.4.3.3.7
Parent bin: Protein homeostasis > ubiquitin-proteasome system > ubiquitin-fold protein conjugation > ubiquitin conjugation (ubiquitylation) > ubiquitin-ligase E3 activities > RING-domain E3 ligase activities > RING-H2-class ligase activities

Genes assigned to this bin (4):
bv1_005710_duwo, bv3_064080_potm, bv5_100910_diai, bv6_156110_exay
